MapMan bin: Protein modification > glycosylation > N-linked glycosylation > complex N-glycan maturation > N-acetylglucosamine transferase (GnT-I)
Species: Lotus japonicus
Database: MapMan bin assignment (MapMan store resource 543)
Identifier: 18.1.1.6.5
Parent bin: Protein modification > glycosylation > N-linked glycosylation > complex N-glycan maturation

Genes assigned to this bin (1):
- lotjagi1g1v0555400
